Organism: Bifidobacterium jacchi. Proteins placed by automatic annotation (unreviewed entries).

Sub-pathway: L-tryptophan from chorismate
Step 2 of 5: anthranilate phosphoribosyltransferase (EC 2.4.2.18). Genes: trpD (EHS19_03695, A0A5N5RLC7)
  N-(5-phospho-beta-D-ribosyl)anthranilate + diphosphate = 5-phospho-alpha-D-ribose 1-diphosphate + anthranilate [RHEA:11768]
Step 5 of 5: tryptophan synthase (EC 4.2.1.20). Genes: trpA (EHS19_01355, A0A5N5RLT9)
  (1S,2R)-1-C-(indol-3-yl)glycerol 3-phosphate + L-serine = D-glyceraldehyde 3-phosphate + L-tryptophan + H2O [RHEA:10532]
Step 5 of 5: tryptophan synthase (EC 4.2.1.20); indole-3-glycerol-phosphate synthase (EC 4.1.1.48). Genes: trpC (EHS19_01360, A0A5N5RLT5)
  (1S,2R)-1-C-(indol-3-yl)glycerol 3-phosphate + L-serine = D-glyceraldehyde 3-phosphate + L-tryptophan + H2O [RHEA:10532]
  1-(2-carboxyphenylamino)-1-deoxy-D-ribulose 5-phosphate + H(+) = (1S,2R)-1-C-(indol-3-yl)glycerol 3-phosphate + CO2 + H2O [RHEA:23476]

Pathway: L-tryptophan biosynthesis (amino-acid biosynthesis) in Bifidobacterium jacchi.
